# Butanoate metabolism - Chromobacterium rhizoryzae
KEGG pathway crz00650
Organism: Chromobacterium rhizoryzae (Prokaryotes > Bacteria > Betaproteobacteria > Chromobacterium)
Projected from a reference pathway through KEGG orthologs, so not all of it need apply to this organism.
Class: Metabolism > Carbohydrate metabolism

Ketone body biosynthesis, acetyl-CoA => acetoacetate/3-hydroxybutyrate/acetone (module M00088, partly present)
(1) Acetyl-CoA <=> Acetoacetyl-CoA. 2 Acetyl-CoA <=> CoA + Acetoacetyl-CoA (R00238, EC 2.3.1.9). Catalysed by acetyl-CoA C-acetyltransferase: D1345_08250, D1345_09640.
(2) Acetoacetyl-CoA + Acetyl-CoA => (S)-3-Hydroxy-3-methylglutaryl-CoA. Reaction R01978. No gene is listed for this step.
(3) (S)-3-Hydroxy-3-methylglutaryl-CoA => Acetoacetate + Acetyl-CoA. (S)-3-Hydroxy-3-methylglutaryl-CoA <=> Acetyl-CoA + Acetoacetate (R01360, EC 4.1.3.4). Catalysed by hydroxymethylglutaryl-CoA lyase: D1345_15865.
(4) Acetoacetate <=> (R)-3-Hydroxybutanoate. (R)-3-Hydroxybutanoate + NAD+ <=> Acetoacetate + NADH + H+ (R01361, EC 1.1.1.30). Catalysed by 3-hydroxybutyrate dehydrogenase: D1345_14145.
(5) From the product of step 3: Acetoacetate => Acetone. Acetoacetate <=> Acetone + CO2 (R01366, EC 4.1.1.4). Catalysed by acetoacetate decarboxylase: D1345_14140.

GABA (gamma-Aminobutyrate) shunt (module M00027, partly present)
(1) L-Glutamate => 4-Aminobutanoate. Reaction R00261. No gene is listed for this step.
(2) 4-Aminobutanoate <=> Succinate semialdehyde. 4-Aminobutanoate + 2-Oxoglutarate <=> Succinate semialdehyde + L-Glutamate (R01648, EC 2.6.1.19). Catalysed by 4-aminobutyrate aminotransferase: gabT (D1345_02925).
(3) Succinate semialdehyde => Succinate. Succinate semialdehyde + NAD+ + H2O <=> Succinate + NADH + H+ (R00713, EC 1.2.1.16, 1.2.1.24). Catalysed by succinate-semialdehyde dehydrogenase / glutarate-semialdehyde dehydrogenase: D1345_02920; succinate-semialdehyde dehydrogenase: D1345_02305. Alternatively: Succinate semialdehyde + NADP+ + H2O <=> Succinate + NADPH + H+ (R00714, EC 1.2.1.16, 1.2.1.79). Catalysed by succinate-semialdehyde dehydrogenase / glutarate-semialdehyde dehydrogenase: D1345_02920; succinate-semialdehyde dehydrogenase: D1345_02305.

Further reactions
Acetoacetate => Acetoacetyl-CoA. ATP + Acetoacetate + CoA <=> AMP + Diphosphate + Acetoacetyl-CoA (R01357, EC 6.2.1.16). Catalysed by acetoacetyl-CoA synthetase: D1345_15870.
Succinate <=> Fumarate. Quinone + Succinate <=> Hydroquinone + Fumarate (R02164, EC 1.3.5.1). Catalysed by succinate dehydrogenase flavoprotein subunit: sdhA (D1345_03795); succinate dehydrogenase iron-sulfur subunit: D1345_03800; succinate dehydrogenase cytochrome b subunit: sdhC (D1345_03785); succinate dehydrogenase membrane anchor subunit: sdhD (D1345_03790); succinate dehydrogenase flavoprotein subunit: D1345_15105; succinate dehydrogenase iron-sulfur subunit: D1345_15100; succinate dehydrogenase subunit C: D1345_15095; succinate dehydrogenase subunit D: frdD (D1345_15090).
Pyruvate => Acetyl-CoA. Acetyl-CoA + Formate <=> CoA + Pyruvate (R00212, EC 2.3.1.54). Catalysed by formate C-acetyltransferase: pflB (D1345_13505).
Pyruvate => (S)-2-Acetolactate. (S)-2-Acetolactate + CO2 <=> 2 Pyruvate (R00226, EC 2.2.1.6). Catalysed by acetolactate synthase I/II/III large subunit: D1345_05735, ilvB (D1345_21155); acetolactate synthase I/III small subunit: D1345_21150.
Butanal => Butanoyl-CoA. Butanal + CoA + NAD+ <=> Butanoyl-CoA + NADH + H+ (R01172, EC 1.2.1.10). Catalysed by acetaldehyde dehydrogenase / alcohol dehydrogenase: D1345_04050; acetaldehyde dehydrogenase: D1345_11520.
Crotonoyl-CoA <=> (S)-3-Hydroxybutanoyl-CoA. (S)-3-Hydroxybutanoyl-CoA <=> Crotonoyl-CoA + H2O (R03026, EC 4.2.1.17). Catalysed by enoyl-CoA hydratase: D1345_20080.
(S)-3-Hydroxybutanoyl-CoA <=> Acetoacetyl-CoA. (S)-3-Hydroxybutanoyl-CoA + NAD+ <=> Acetoacetyl-CoA + NADH + H+ (R01975, EC 1.1.1.35). Catalysed by 3-hydroxyacyl-CoA dehydrogenase: D1345_11815.
(S)-3-Hydroxybutanoyl-CoA <=> Acetoacetyl-CoA. (S)-3-Hydroxybutanoyl-CoA + NADP+ <=> Acetoacetyl-CoA + NADPH + H+ (R01976, EC 1.1.1.157). Catalysed by 3-hydroxybutyryl-CoA dehydrogenase: D1345_09630, D1345_20135.
(R)-3-Hydroxybutanoyl-CoA <=> Acetoacetyl-CoA. (R)-3-Hydroxybutanoyl-CoA + NADP+ <=> Acetoacetyl-CoA + NADPH + H+ (R01977, EC 1.1.1.36). Catalysed by acetoacetyl-CoA reductase: phbB (D1345_12145).
(R)-3-Hydroxybutanoyl-CoA <=> Crotonoyl-CoA. (R)-3-Hydroxybutanoyl-CoA <=> Crotonoyl-CoA + H2O (R03027, EC 4.2.1.55). Catalysed by 3-hydroxybutyryl-CoA dehydratase: D1345_19025.
(R)-3-Hydroxybutanoyl-CoA <=> Poly-beta-hydroxybutyrate. n (R)-3-Hydroxybutanoyl-CoA <=> Poly-beta-hydroxybutyrate + n CoA (R04254, EC 2.3.1.304). Catalysed by poly[(R)-3-hydroxyalkanoate] polymerase subunit PhaC: phaC (D1345_08255).
